AGORA2 Achromobacter xylosoxidans NCTC10807: Sulfur metabolism
Organism: Achromobacter xylosoxidans NCTC10807
6 reactions and 13 genes.

- ATP + GTP + H2O + sulfate => 5-adenylyl sulfate(2-) + GDP + phosphate + Diphosphate in the cytosol. Sulfate adenyltransferase (EC 2.7.7.4), encoded by (Achromobacter_xylosoxidans_NCTC10807__.RAST.CDS.6153 or Achromobacter_xylosoxidans_NCTC10807__.RAST.CDS.1647) and (Achromobacter_xylosoxidans_NCTC10807__.RAST.CDS.1646 or Achromobacter_xylosoxidans_NCTC10807__.RAST.CDS.6154).
- 3 H2O + Hydrogen sulfide + 3 NADP+ <=> 5 H+ + 3 NADPH + Sulfite in the cytosol. sulfite reductase (NADPH2) (EC 1.8.2.2), encoded by Achromobacter_xylosoxidans_NCTC10807__.RAST.CDS.5756 and unknown gene.
- 2-Oxoglutarate + O2 + Taurine => Aminoacetaldehyde + CO2 + H+ + Sulfite + Succinate in the cytosol. Taurine dioxygenase (EC 1.14.11.17), encoded by Achromobacter_xylosoxidans_NCTC10807__.RAST.CDS.6315 or Achromobacter_xylosoxidans_NCTC10807__.RAST.CDS.936.
- Reduced FMN + O2 + Taurine => Aminoacetaldehyde + FMN + H2O + H+ + Sulfite in the cytosol. FMN-dependent monooxygenase taurine, encoded by Achromobacter_xylosoxidans_NCTC10807__.RAST.CDS.332.
- H2O + Phosphoadenosine phosphosulfate + Reduced thioredoxin => AMP + 2 H+ + phosphate + Sulfite + Oxidized thioredoxin in the cytosol. AMP,sulfite:thioredoxin-disulfide oxidoreductase(adenosine-5-phosphosulfate-forming) (EC 1.8.4.10), encoded by Achromobacter_xylosoxidans_NCTC10807__.RAST.CDS.1645 and Achromobacter_xylosoxidans_NCTC10807__.RAST.CDS.1645.
- H+ + NADPH + Oxidized thioredoxin <=> NADP+ + Reduced thioredoxin in the cytosol. Thioredoxin reductase (EC 1.8.1.9), encoded by Achromobacter_xylosoxidans_NCTC10807__.RAST.CDS.5851 or Achromobacter_xylosoxidans_NCTC10807__.RAST.CDS.1249 or Achromobacter_xylosoxidans_NCTC10807__.RAST.CDS.2603 or Achromobacter_xylosoxidans_NCTC10807__.RAST.CDS.380.

Genes: Achromobacter_xylosoxidans_NCTC10807__.RAST.CDS.1645, Achromobacter_xylosoxidans_NCTC10807__.RAST.CDS.6153, Achromobacter_xylosoxidans_NCTC10807__.RAST.CDS.1647, Achromobacter_xylosoxidans_NCTC10807__.RAST.CDS.1646, Achromobacter_xylosoxidans_NCTC10807__.RAST.CDS.6154, Achromobacter_xylosoxidans_NCTC10807__.RAST.CDS.5756, Achromobacter_xylosoxidans_NCTC10807__.RAST.CDS.6315, Achromobacter_xylosoxidans_NCTC10807__.RAST.CDS.936, Achromobacter_xylosoxidans_NCTC10807__.RAST.CDS.332, Achromobacter_xylosoxidans_NCTC10807__.RAST.CDS.5851, Achromobacter_xylosoxidans_NCTC10807__.RAST.CDS.1249, Achromobacter_xylosoxidans_NCTC10807__.RAST.CDS.2603, Achromobacter_xylosoxidans_NCTC10807__.RAST.CDS.380